A KEGG organism pathway
Organism: Nocardioides aromaticivorans (Prokaryotes > Bacteria > Actinomycetota > Nocardioides)
Genes are placed on KEGG's reference pathway by orthology. The organism may not use every step.

Reactions
  Dolichyl phosphate D-mannose + [Protein]-L-serine => (Man)1 (Ser/Thr)1. Dolichyl phosphate D-mannose + [Protein]-L-serine <=> Dolichyl phosphate + G13027 (R07620, EC 2.4.1.109). Catalysed by dolichyl-phosphate-mannose-protein mannosyltransferase: CFH99_05490.

This pathway is Mannose type O-glycan biosynthesis - Nocardioides aromaticivorans.
KEGG pathway naro00515
Class: Metabolism > Glycan biosynthesis and metabolism
